MapMan bin: Protein homeostasis > ubiquitin-proteasome system > N-degron pathways
Species: Oryza sativa ssp. japonica
Database: MapMan bin assignment (PLAZA 5.0)
Identifier: 19.2.1
Parent bin: Protein homeostasis > ubiquitin-proteasome system
Child terms with annotated genes: Protein homeostasis > ubiquitin-proteasome system > N-degron pathways > Ac/N-degron pathway (4); Protein homeostasis > ubiquitin-proteasome system > N-degron pathways > Arg/N-degron pathway (17); Protein homeostasis > ubiquitin-proteasome system > N-degron pathways > Pro/N-degron pathway (9)

Protein homeostasis > ubiquitin-proteasome system > N-degron pathways > Ac/N-degron pathway (4):
LOC4340379, LOC4332614, LOC9272448, LOC4341618

Protein homeostasis > ubiquitin-proteasome system > N-degron pathways > Arg/N-degron pathway (17):
- LOC107276257 (plant cysteine oxidase 3)
- LOC4325212 (E3 ubiquitin-protein ligase PRT6)
- LOC4325656 (plant cysteine oxidase 2)
- LOC4330014 (E3 ubiquitin-protein ligase PRT1)
- LOC4333605 (plant cysteine oxidase 3)
- LOC4335026 (plant cysteine oxidase 4)
- LOC4338665 (protein N-terminal glutamine amidohydrolase-like)
- LOC4338945 (arginyl-tRNA--protein transferase 2)
- LOC4339793 (plant cysteine oxidase 2)
- LOC4344600 (plant cysteine oxidase 3)
- LOC4344603 (plant cysteine oxidase 3)
- LOC4347335 (plant cysteine oxidase 1)
- LOC4352829 (plant cysteine oxidase 2)
- LOC9266373 (plant cysteine oxidase 2)
- LOC9266522 (protein N-terminal asparagine amidohydrolase)
- LOC9268985 (plant cysteine oxidase 1)
- LOC9270299 (plant cysteine oxidase 4)

Protein homeostasis > ubiquitin-proteasome system > N-degron pathways > Pro/N-degron pathway (9):
- LOC4323863 (ubiquitin carboxyl-terminal hydrolase 14)
- LOC4332176 (protein GID8 homolog)
- LOC4348755 (ubiquitin-conjugating enzyme E2 4)
- LOC9266581 (WD repeat-containing protein 26 homolog)
- LOC4333716 (uncharacterized LOC4333716)
- LOC4329666 (ran-binding protein M homolog)
- LOC4341403 (protein RMD5 homolog)
- LOC4325466 (uncharacterized LOC4325466)
- LOC4337882 (protein MAEA homolog)
